Pathway: Shigellosis - Leclercia adecarboxylata
KEGG pathway lax05131
Organism: Leclercia adecarboxylata (Prokaryotes > Bacteria > Enterobacteria > Leclercia)
The steps and any description are KEGG's general ones. This genome's genes are matched to them by orthology.
Class: Human Diseases > Infectious disease: bacterial

Shigellosis, or bacillary dysentery, is an intestinal infection caused by Shigella, a genus of enterobacteria. Shigella are potential food-borne pathogens that are capable of colonizing the intestinal epithelium by exploiting epithelial-cell functions and circumventing the host innate immune response. During basolateral entry into the host-cell cytoplasm, Shigella deliver a subset of effectors into the host cells through the type III secretion system. The effectors induce membrane ruffling through the stimulation of the Rac1-WAVE-Arp2/3 pathway, enabling bacterial entry into the epithelial cells. During multiplication within the cells, Shigella secrete another subset of effectors. VirG induces actin polymerization at one pole of the bacteria, allowing the bacteria to spread intracellularly and to infect adjacent cells. OspF, OspG and IpaH(9.8) downregulate the production of proinflammatory cytokines such as IL-8, helping bacteria circumvent the innate immune response.

## Genes
* APT61_08150: flagellin [K02406]
* APT61_10695: flagellin [K02406]
* APT61_15715: ferrous iron transporter B [K07345]
* APT61_15730: ferrous iron transporter B [K07345]
